Asparagine biosynthesis in Pullulanibacillus KACC 23026

Genome GCF_029094525.1 (Bacilli); 1 of 2 orthologous groups present.

- AsnB, Asparagine synthetase B (glutamine-hydrolyzing) (COG0367; EC 6.3.5.4): PU629_RS05335 (WP_275283245.1, 627 aa), PU629_RS17780 (WP_275281372.1, 616 aa)
  L-aspartate + L-glutamine + ATP + H2O = L-asparagine + L-glutamate + AMP + diphosphate + H(+)
Not found in this genome: AsnA (COG2502)
